L-tryptophan degradation via kynurenine pathway in Hucho hucho

Class: Amino-acid degradation. Proteins placed by automatic annotation (unreviewed entries).

Sub-pathway: L-kynurenine from L-tryptophan
Step 1 of 2: tryptophan 2,3-dioxygenase (EC 1.13.11.11). Genes: TDO2 (A0A4W5JN21)
  L-tryptophan + O2 = N-formyl-L-kynurenine [RHEA:24536]
Step 2 of 2: arylformamidase (EC 3.5.1.9). Genes: AFMID (A0A4W5PMX8)
  N-formyl-L-kynurenine + H2O = L-kynurenine + formate + H(+) [RHEA:13009]
